A KEGG organism pathway
Organism: Candidatus Methylopumilus rimovensis (Prokaryotes > Bacteria > Betaproteobacteria > Methylopumilus)
Projected from a reference pathway through KEGG orthologs, so not all of it need apply to this organism.
Only part of this genome's gene assignments is listed here.

[Reactions]
* UDP-N-acetyl-alpha-D-glucosamine => UDP-3-O-(3-hydroxytetradecanoyl)-N-acetylglucosamine. (3R)-3-Hydroxytetradecanoyl-[acyl-carrier protein] + UDP-N-acetyl-alpha-D-glucosamine <=> Acyl-carrier protein + UDP-3-O-(3-hydroxytetradecanoyl)-N-acetylglucosamine (R04567, EC 2.3.1.129). Catalysed by UDP-N-acetylglucosamine acyltransferase: lpxA (FIT61_03375).
* UDP-3-O-(3-hydroxytetradecanoyl)-D-glucosamine => UDP-2,3-bis(3-hydroxytetradecanoyl)glucosamine. UDP-3-O-(3-hydroxytetradecanoyl)-D-glucosamine + (3R)-3-Hydroxytetradecanoyl-[acyl-carrier protein] <=> UDP-2,3-bis(3-hydroxytetradecanoyl)glucosamine + Acyl-carrier protein (R04550, EC 2.3.1.191). Catalysed by UDP-3-O-[3-hydroxymyristoyl] glucosamine N-acyltransferase: lpxD (FIT61_03385).

[Other genes on the map]
* waaF (FIT61_02000): lipopolysaccharide heptosyltransferase II [K02843; EC 2.4.99.24]

This pathway is Lipopolysaccharide biosynthesis - Candidatus Methylopumilus rimovensis.
KEGG pathway mrk00540
Class: Metabolism > Glycan biosynthesis and metabolism
